Organism: Monodelphis domestica. Proteins placed by automatic annotation (unreviewed entries).

Member: leukotriene-A4 hydrolase (EC 3.3.2.6). Genes: ENSMODG00000007997.3 (A0A5F8GN45)
  leukotriene A4 + H2O = leukotriene B4 [RHEA:22324]

Pathway: leukotriene B4 biosynthesis (lipid metabolism) in Monodelphis domestica.
